Pathway: Novobiocin biosynthesis - Halopseudomonas maritima
KEGG pathway harr00401
Organism: Halopseudomonas maritima (Prokaryotes > Bacteria > other Gammaproteobacteria > Halopseudomonas)
Genes are placed on KEGG's reference pathway by orthology. The organism may not use every step.
Class: Metabolism > Biosynthesis of other secondary metabolites

Reactions
  L-Tyrosine <=> 3-(4-Hydroxyphenyl)pyruvate. L-Tyrosine + 2-Oxoglutarate <=> 3-(4-Hydroxyphenyl)pyruvate + L-Glutamate (R00734, EC 2.6.1.57, 2.6.1.9). Catalysed by histidinol-phosphate aminotransferase: hisC (HV822_02650), hisC (HV822_12805); aromatic-amino-acid transaminase: HV822_01445.
  Prephenate => 3-(4-Hydroxyphenyl)pyruvate. Prephenate + NAD+ <=> 3-(4-Hydroxyphenyl)pyruvate + CO2 + NADH + H+ (R01728, EC 1.3.1.12). Catalysed by cyclohexadieny/prephenate dehydrogenase / 3-phosphoshikimate 1-carboxyvinyltransferase: HV822_02645.
